L-glutamate biosynthesis IV

Organism: Boechera stricta
Source: BstrictaCyc enzyme list, placed on PMN pathways by enzyme name (computationally predicted pathway/genome database)

Identifier: GLUGLNSYN-PWY
Synonyms: L-glutamate biosynthesis from L-glutamine
Pathway class: L-glutamate Biosynthesis
Part of: ammonia assimilation cycle I
Linked pathways: L-glutamine -> L-glutamine biosynthesis I
Evidence in the reference record: author statement, computational

Summary (from the reference record of this pathway):
Glutamate synthase (glutamine-oxoglutarate aminotransferase, GOGAT) is an important enzyme involved in ammonia (nitrogen) assimilation. Arabidopsis, like many other plants, has both NADH-dependent and Ferredoxin-dependent GOGAT (Fd-GOGAT). The ferredoxin-dependent GOGAT is the predominant form found in Arabidopsis (glutamate biosynthesis V).

Reactions in order:
1. L-glutamine + 2-oxoglutarate + NADH + H+ => 2 L-glutamate + NAD+ (EC 1.4.1.14; GLUTAMATE-SYNTHASE-NADH-RXN)
   enzyme: glutamate synthase, encoded by Bostr.11352s0002, Bostr.26833s0936

Genes (2): Bostr.11352s0002, Bostr.26833s0936
